Organism: Indicator maculatus. Proteins placed by automatic annotation (unreviewed entries).

Member: hyaluronan synthase (EC 2.4.1.212). Genes: Has2 (INDMAC_R08929, A0A7L1GJI5)
  [hyaluronan](n) + UDP-N-acetyl-alpha-D-glucosamine = N-acetyl-beta-D-glucosaminyl-(1->4)-[hyaluronan](n) + UDP + H(+) [RHEA:20465]
  N-acetyl-beta-D-glucosaminyl-(1->4)-[hyaluronan](n) + UDP-alpha-D-glucuronate = [hyaluronan](n+1) + UDP + H(+) [RHEA:12528]

Pathway: hyaluronan biosynthesis (glycan biosynthesis) in Indicator maculatus.
